A KEGG organism pathway
Organism: Ceratina calcarata (carpenter bee) (Eukaryotes > Animals > Insects > Hymenoptera)
The steps and any description are KEGG's general ones. This genome's genes are matched to them by orthology.

Reactions
* CDP-choline => Phosphatidylcholine. CDP-choline + 1,2-Diacyl-sn-glycerol <=> CMP + Phosphatidylcholine (R01321, EC 2.7.8.2). Catalysed by choline/ethanolamine phosphotransferase: bbc (108630752).
* CDP-ethanolamine => Phosphatidylethanolamine. CDP-ethanolamine + 1,2-Diacyl-sn-glycerol <=> CMP + Phosphatidylethanolamine (R02057, EC 2.7.8.1). Catalysed by choline/ethanolamine phosphotransferase: bbc.
* Phosphatidate => 1,2-Diacyl-sn-glycerol. Phosphatidate + H2O <=> 1,2-Diacyl-sn-glycerol + Orthophosphate (R02239, EC 3.1.3.4). Catalysed by phospholipid phosphatase: 108623089, wun (108625088); phosphatidate phosphatase LPIN: Lpin (108632078); diacylglycerol diphosphate phosphatase / phosphatidate phosphatase: 108630718.
* 1,2-Diacyl-sn-glycerol => Phosphatidate. ATP + 1,2-Diacyl-sn-glycerol <=> ADP + Phosphatidate (R02240, EC 2.7.1.107). Catalysed by diacylglycerol kinase (ATP): 108626077, 108628200, Dgk (108630359), rdgA (108631589), Dgkepsilon (108632851).
* sn-Glycerol 3-phosphate <=> Glycerone phosphate. sn-Glycerol 3-phosphate + NAD+ <=> Glycerone phosphate + NADH + H+ (R00842, EC 1.1.1.8). Catalysed by glycerol-3-phosphate dehydrogenase (NAD+): Gpdh1 (108630462), 108630463.
* Glycerone phosphate => Acylglycerone phosphate. Acyl-CoA + Glycerone phosphate <=> CoA + Acylglycerone phosphate (R01013, EC 2.3.1.42). Catalysed by glyceronephosphate O-acyltransferase: Dhap-at (108628944).
* 1-Acyl-sn-glycerol 3-phosphate => Phosphatidate. Phosphatidate + CoA <=> 1-Acyl-sn-glycerol 3-phosphate + Acyl-CoA (R02241, EC 2.3.1.51). Catalysed by lysophosphatidate acyltransferase: Agpat1 (108629274); lysocardiolipin and lysophospholipid acyltransferase: 108623854; lysophospholipid acyltransferase 1/2: oys (108631630); lysophosphatidic acid acyltransferase / lysophosphatidylinositol acyltransferase: 108626726.
* sn-Glycerol 3-phosphate <=> Glycerone phosphate. sn-Glycerol 3-phosphate + FAD <=> Glycerone phosphate + FADH2 (R00848, EC 1.1.5.3). Catalysed by glycerol-3-phosphate dehydrogenase: Gpo1 (108622596).
* sn-Glycerol 3-phosphate => 1-Acyl-sn-glycerol 3-phosphate. sn-Glycerol 3-phosphate + Acyl-CoA <=> 1-Acyl-sn-glycerol 3-phosphate + CoA (R00851, EC 2.3.1.15). Catalysed by glycerol-3-phosphate O-acyltransferase 1/2: mino (108630875); glycerol-3-phosphate O-acyltransferase 3/4: Gpat4 (108630681).
* Phosphatidylethanolamine => Ethanolamine phosphate + 1,2-Diacyl-sn-glycerol. Phosphatidylethanolamine + H2O <=> 1,2-Diacyl-sn-glycerol + Ethanolamine phosphate (R02052, EC 3.1.4.62). Catalysed by ceramide phosphoethanolamine synthase / phosphatidylethanolamine phospholipase C: SMSr (108632653).
* 1-Acyl-sn-glycero-3-phosphoethanolamine => Phosphatidylethanolamine. Phosphatidylethanolamine + CoA <=> 1-Acyl-sn-glycero-3-phosphoethanolamine + Acyl-CoA (R04480, EC 2.3.1.23). Catalysed by lysophospholipid acyltransferase 1/2: oys.
* Monolysocardiolipin => Cardiolipin. Acyl-CoA + Monolysocardiolipin <=> CoA + Cardiolipin (R09037, EC 2.3.1.-). Catalysed by lysocardiolipin and lysophospholipid acyltransferase: 108623854.
* 1-Acylglycerophosphoinositol => 1-Phosphatidyl-D-myo-inositol. Acyl-CoA + 1-Acylglycerophosphoinositol <=> CoA + 1-Phosphatidyl-D-myo-inositol (R09034, EC 2.3.1.-). Catalysed by lysocardiolipin and lysophospholipid acyltransferase: 108623854; lysophosphatidic acid acyltransferase / lysophosphatidylinositol acyltransferase: 108626726.
* 1-Acyl-sn-glycero-3-phosphoserine => Phosphatidylserine. Acyl-CoA + 1-Acyl-sn-glycero-3-phosphoserine <=> CoA + Phosphatidylserine (R09035, EC 2.3.1.-). Catalysed by lysophospholipid acyltransferase 1/2: oys.
* 1-Acyl-sn-glycero-3-phosphoglycerol => Phosphatidylglycerol. Acyl-CoA + 1-Acyl-sn-glycero-3-phosphoglycerol <=> CoA + Phosphatidylglycerol (R09036, EC 2.3.1.-). Catalysed by lysocardiolipin and lysophospholipid acyltransferase: 108623854.

The pathway described above: Glycerophospholipid metabolism - Ceratina calcarata (carpenter bee)
KEGG pathway ccal00564
Class: Metabolism > Lipid metabolism

Modules complete in this genome
* Phosphatidylcholine (PC) biosynthesis, choline => PC (M00090)
* Phosphatidylethanolamine (PE) biosynthesis, ethanolamine => PE (M00092)
